Organism: Carica papaya
Source: MapMan bin assignment (PLAZA 5.0)

Genes assigned to this bin (6):
Cpa.g.sc3.84, Cpa.g.sc223.11, Cpa.g.sc3.85, Cpa.g.sc85.49, Cpa.g.sc116.13, Cpa.g.sc119.92

MapMan bin: Protein homeostasis > ubiquitin-proteasome system > ubiquitin-fold protein conjugation > ubiquitin conjugation (ubiquitylation) > ubiquitin-ligase E3 activities > RING-domain E3 ligase activities > E3 ubiquitin ligase (SINA)
Identifier: 19.2.2.1.4.3.5
Parent bin: Protein homeostasis > ubiquitin-proteasome system > ubiquitin-fold protein conjugation > ubiquitin conjugation (ubiquitylation) > ubiquitin-ligase E3 activities > RING-domain E3 ligase activities
